Riboflavin biosynthesis in Nitrososphaera viennensis EN76

Class: Cofactor biosynthesis. Proteins placed by automatic annotation (unreviewed entries).

Sub-pathway: 2-hydroxy-3-oxobutyl phosphate from D-ribulose 5-phosphate
Step 1 of 1: 3,4-dihydroxy-2-butanone-4-phosphate synthase (EC 4.1.99.12). Genes: ribB (NVIE_021880, A0A060HLW2)
  D-ribulose 5-phosphate = (2S)-2-hydroxy-3-oxobutyl phosphate + formate + H(+) [RHEA:18457]

Sub-pathway: riboflavin from 2-hydroxy-3-oxobutyl phosphate and 5-amino-6-(D-ribitylamino)uracil
Step 1 of 2: 6,7-dimethyl-8-ribityllumazine synthase (EC 2.5.1.78). Genes: ribH (NVIE_2245, A0A060HIQ7)
  (2S)-2-hydroxy-3-oxobutyl phosphate + 5-amino-6-(D-ribitylamino)uracil = 6,7-dimethyl-8-(1-D-ribityl)lumazine + phosphate + 2 H2O + H(+) [RHEA:26152]

Not placed at a step:
Member: 2,5-diamino-6-(ribosylamino)-4(3H)-pyrimidinone 5'-phosphate reductase (EC 1.1.1.302). Genes: ribD (NVIE_021910, A0A060HTN5)
  2,5-diamino-6-(1-D-ribitylamino)pyrimidin-4(3H)-one 5'-phosphate + NAD(+) = 2,5-diamino-6-(1-D-ribosylamino)pyrimidin-4(3H)-one 5'-phosphate + NADH + H(+) [RHEA:27274]
  2,5-diamino-6-(1-D-ribitylamino)pyrimidin-4(3H)-one 5'-phosphate + NADP(+) = 2,5-diamino-6-(1-D-ribosylamino)pyrimidin-4(3H)-one 5'-phosphate + NADPH + H(+) [RHEA:27278]
